A KEGG organism pathway
Organism: Pseudomonas rhodesiae (Prokaryotes > Bacteria > other Gammaproteobacteria > Pseudomonas)
Projected from a reference pathway through KEGG orthologs, so not all of it need apply to this organism.

Reaction sequence 1 (genes listed for only part of it)
Step 1: Pyruvate => (R)-2-Methylmalate. Reaction R07399. No gene is listed for this step.
Step 2: (R)-2-Methylmalate <=> 2-Methylmaleate. (R)-2-Methylmalate <=> 2-Methylmaleate + H2O (R03896, EC 4.2.1.35). Catalysed by 3-isopropylmalate/(R)-2-methylmalate dehydratase large subunit: leuC (HRH33_18185); 3-isopropylmalate/(R)-2-methylmalate dehydratase small subunit: leuD (HRH33_18180).
Step 3: 2-Methylmaleate <=> D-erythro-3-Methylmalate. 2-Methylmaleate + H2O <=> D-erythro-3-Methylmalate (R03898, EC 4.2.1.35). Catalysed by 3-isopropylmalate/(R)-2-methylmalate dehydratase large subunit: leuC; 3-isopropylmalate/(R)-2-methylmalate dehydratase small subunit: leuD.
Step 4: D-erythro-3-Methylmalate <=> 2-Oxobutanoate. 2-Oxobutanoate + CO2 + NADH + H+ <=> D-erythro-3-Methylmalate + NAD+ (R00994, EC 1.1.1.85). Catalysed by 3-isopropylmalate dehydrogenase: leuB (HRH33_18170).

Further reactions
Pyruvate => Parapyruvate. Parapyruvate <=> 2 Pyruvate (R00008, EC 4.1.3.17). Catalysed by 4-hydroxy-4-methyl-2-oxoglutarate aldolase: HRH33_17840.
Pyruvate => (S)-2-Acetolactate. (S)-2-Acetolactate + CO2 <=> 2 Pyruvate (R00226, EC 2.2.1.6). Catalysed by acetolactate synthase I/II/III large subunit: HRH33_08170, HRH33_22760; acetolactate synthase I/III small subunit: ilvN (HRH33_22755).
Itaconate <=> Itaconyl-CoA. ATP + Itaconate + CoA <=> ADP + Orthophosphate + Itaconyl-CoA (R02404, EC 6.2.1.5). Catalysed by succinyl-CoA synthetase alpha subunit: sucD (HRH33_09900); succinyl-CoA synthetase beta subunit: sucC (HRH33_09895).
Itaconyl-CoA <=> Itaconate. Succinyl-CoA + Itaconate <=> Succinate + Itaconyl-CoA (R02407, EC 2.8.3.-). Catalysed by itaconate CoA-transferase: HRH33_17865.
(3S)-Citramalyl-CoA <=> Pyruvate. (3S)-Citramalyl-CoA <=> Acetyl-CoA + Pyruvate (R00237, EC 4.1.3.25). Catalysed by (S)-citramalyl-CoA lyase: HRH33_17885.
(3S)-Citramalyl-CoA <=> Itaconyl-CoA. (3S)-Citramalyl-CoA <=> Itaconyl-CoA + H2O (R02491, EC 4.2.1.56). Catalysed by itaconyl-CoA hydratase / mesaconyl-C4 CoA hydratase: HRH33_17880.
(S)-2-Methylmalate <=> (3S)-Citramalyl-CoA. Succinyl-CoA + (S)-2-Methylmalate <=> Succinate + (3S)-Citramalyl-CoA (R03154, EC 2.8.3.22). Catalysed by itaconate CoA-transferase: HRH33_17865.

This pathway is C5-Branched dibasic acid metabolism - Pseudomonas rhodesiae.
KEGG pathway prx00660
Class: Metabolism > Carbohydrate metabolism
